MapMan bin: Protein homeostasis > protein quality control > ER Quality Control (ERQC) machinery > BiP chaperone system
Species: Chenopodium quinoa
Database: MapMan bin assignment (MapMan store resource 546)
Identifier: 19.1.1.2
Parent bin: Protein homeostasis > protein quality control > ER Quality Control (ERQC) machinery
Child terms with annotated genes: Protein homeostasis > protein quality control > ER Quality Control (ERQC) machinery > BiP chaperone system > ERdj3B-BiP-SDF2 chaperone complex (8); Protein homeostasis > protein quality control > ER Quality Control (ERQC) machinery > BiP chaperone system > co-chaperone (ERdj3a) (2); Protein homeostasis > protein quality control > ER Quality Control (ERQC) machinery > BiP chaperone system > co-chaperone (P58/ERdj6) (2); Protein homeostasis > protein quality control > ER Quality Control (ERQC) machinery > BiP chaperone system > co-chaperone (ERdj7) (2); Protein homeostasis > protein quality control > ER Quality Control (ERQC) machinery > BiP chaperone system > nucleotide exchange factor (Grp170) (2); Protein homeostasis > protein quality control > ER Quality Control (ERQC) machinery > BiP chaperone system > nucleotide exchange factor (Sil1) (2)

Protein homeostasis > protein quality control > ER Quality Control (ERQC) machinery > BiP chaperone system > ERdj3B-BiP-SDF2 chaperone complex (8):
aur62026991-ra, aur62011835-ra, aur62012697-ra, aur62016444-ra, aur62030831-ra, aur62021966-ra, aur62024677-ra, aur62012468-ra

Protein homeostasis > protein quality control > ER Quality Control (ERQC) machinery > BiP chaperone system > co-chaperone (ERdj3a) (2):
- aur62010446-ra
- aur62030469-ra

Protein homeostasis > protein quality control > ER Quality Control (ERQC) machinery > BiP chaperone system > co-chaperone (P58/ERdj6) (2):
- aur62040051-ra
- aur62043149-ra

Protein homeostasis > protein quality control > ER Quality Control (ERQC) machinery > BiP chaperone system > co-chaperone (ERdj7) (2):
- aur62012642-ra
- aur62022013-ra

Protein homeostasis > protein quality control > ER Quality Control (ERQC) machinery > BiP chaperone system > nucleotide exchange factor (Grp170) (2):
aur62011754-ra, aur62024598-ra

Protein homeostasis > protein quality control > ER Quality Control (ERQC) machinery > BiP chaperone system > nucleotide exchange factor (Sil1) (2):
aur62018638-ra aur62007355-ra
